Glycolysis / Gluconeogenesis in unclassified Parabacteroides (metagenomic species pangenome msp_1814)
Subsystem of Gut microbiome atlas model msp_1814, a genome-scale metabolic model of unclassified Parabacteroides (metagenomic species pangenome msp_1814). It holds 15 reactions.
The model file names no subsystems; reactions are grouped by the subsystem or pathway that their identifiers have in BiGG, VMH, KEGG or MetaCyc, so a group may be only a fragment of its pathway.

1. Acetate:CoA ligase (AMP-forming) (rxn00175), EC 6.2.1.1
   ATP + CoA + Acetate + H+ -> PPi + AMP + Acetyl-CoA  (cytosol)

2. ATP:oxaloacetate carboxy-lyase (transphosphorylating) (rxn00247), EC 4.1.1.49
   ATP + Oxaloacetate + H+ -> ADP + CO2 + Phosphoenolpyruvate  (cytosol)

3. ATP:pyruvate O2-phosphotransferase (rxn00148), EC 2.7.1.40
   ADP + Phosphoenolpyruvate -> ATP + Pyruvate  (cytosol)

4. pyruvate:thiamin diphosphate acetaldehydetransferase (rxn00011), EC 1.2.4.1, 2.2.1.6, 4.1.1.1
   Pyruvate + TPP + H+ -> CO2 + 2-Hydroxyethyl-ThPP  (cytosol)

5. pyruvate:ferredoxin 2-oxidoreductase (CoA-acetylating) (rxn13974), EC 1.2.7.1
   CoA + Pyruvate + 2 Oxidizedferredoxin -> CO2 + Acetyl-CoA + 2 H+ + 2 Reducedferredoxin  (cytosol)

6. 2-Phospho-D-glycerate hydro-lyase (rxn00459), EC 4.2.1.11
   2-Phospho-D-glycerate <-> H2O + Phosphoenolpyruvate  (cytosol)

7. Ethanol:NAD+ oxidoreductase (rxn00543), EC 1.1.1.1, 1.1.1.71
   NAD + Ethanol <-> NADH + H+ + Acetaldehyde  (cytosol)

8. alpha-D-Glucose 1-phosphate 1,6-phosphomutase (rxn00704), EC 5.4.2.2, 5.4.2.5
   Glucose-1-phosphate <-> D-glucose-6-phosphate  (cytosol)

9. alpha-D-Glucose 6-phosphate ketol-isomerase (rxn01977), EC 5.1.3.15, 5.3.1.9
   D-glucose-6-phosphate <-> beta-D-Glucose 6-phosphate  (cytosol)

10. beta-D-Glucose 6-phosphate ketol-isomerase (rxn02380), EC 5.3.1.9
   beta-D-Glucose 6-phosphate <-> D-fructose-6-phosphate  (cytosol)

11. D-Glyceraldehyde-3-phosphate ketol-isomerase (rxn00747), EC 5.3.1.1
   Glyceraldehyde3-phosphate <-> Glycerone-phosphate  (cytosol)

12. ATP:3-phospho-D-glycerate 1-phosphotransferase (rxn01100), EC 2.7.2.3
   ADP + 1,3-Bisphospho-D-glycerate -> ATP + H+ + 3-Phosphoglycerate  (cytosol)

13. 2-Phospho-D-glycerate 2,3-phosphomutase (rxn01106), EC 5.4.2.1, 5.4.2.4
   2-Phospho-D-glycerate <-> 3-Phosphoglycerate  (cytosol)

14. alpha-D-Glucose 1-epimerase (rxn01171), EC 5.1.3.3
   D-Glucose <-> beta-D-Glucose  (cytosol)

15. ATP:D-glucose 6-phosphotransferase (rxn01169), EC 2.7.1.1, 2.7.1.2
   ATP + beta-D-Glucose -> ADP + beta-D-Glucose 6-phosphate  (cytosol)